Organism: Zea mays CML52
Source: MaizeGDB_E2P2_CML52 E2P2 pathway table (computationally predicted pathway/genome database)

Reactions in order:
1. (E)-4-coumaroyl-CoA + NADPH + H+ => dihydro-4-coumaroyl-CoA + NADP+ (EC 1.3.1.117)
   no enzyme is linked to this step in the database
2. dihydro-4-coumaroyl-CoA + 3 malonyl-CoA + 3 H+ => phloretin + 4 coenzyme A + 3 CO2 (EC 2.3.1.74)
   enzyme: chalcone synthase, encoded by Zm00019ab044910, Zm00019ab109960, Zm00019ab187900, Zm00019ab187920, Zm00019ab190070, Zm00019ab211330
3. UDP-α-D-glucose + phloretin => phlorizin + UDP (EC 2.4.1.357)
   no enzyme is linked to this step in the database

Genes (6): Zm00019ab044910, Zm00019ab109960, Zm00019ab187900, Zm00019ab187920, Zm00019ab190070, Zm00019ab211330

The pathway described above is: phloridzin biosynthesis

Identifier: PWY-6515
Pathway class: Flavonoid Biosynthesis
Expected taxonomic range: Viridiplantae
Expected taxonomic range: Viridiplantae
References: PMID 20356611, 20410591

Summary (from the reference record of this pathway):
phlorizin is a phenylproponoid derivative also known as phloretin 2-beta glucoside, it is a dihydrochalcone and the structure closely resembles the precursors chalcones [PMID 20356611]. phlorizin was first discovered in 1835 as a bitter tasting compound in barks of apple trees. Its distribution in the plant kingdom seems more widely present in the Malus species. Tissue distribution of the compound differs considerably; in Malus pumila and Lithocarpus polystachyus it mainly exists in fruits, in Malus hupehensis it is found in the stem and root barks, young leaves and fruits. The root bark contained more of it than the stem bark [PMID 20410591]. In Malus domestica, 90% of the soluble phenolics in the leaves is that of the dihydrochalcone phlorizin. This compound has been used for medicinal properties for a long time, modern medicine uses it in the control of blood sugar levels, protective agent to the heart from scavenging oxygen free radicals and antioxidant injuries. Studies have also shown that phlorizin has estrogenic and antiestrogenic activities [PMID 20410591]. Dihydrochalcones are related to flavonoids but very less is known about their biosynthetic route, some enzymes have been cloned and it seems to depend on the presence of a dehydrogenase that can convert the substrate p-dihydrocoumaroyl-CoA from 4-coumaroyl-CoA. No phlorizin biosynthesis occurs in Pyrus communis which is a closely related species of apples. This is due to the absence of the enzyme capable of catalyzing the first step of the biosynthesis namely the formation of p-dihydrocoumaroyl-CoA from 4-coumaroyl-CoA.
